# Monobactam biosynthesis - Neorickettsia risticii
KEGG pathway nri00261
Organism: Neorickettsia risticii (Prokaryotes > Bacteria > Alphaproteobacteria > Neorickettsia)
Genes are placed on KEGG's reference pathway by orthology. The organism may not use every step.
Class: Metabolism > Biosynthesis of other secondary metabolites

Monobactams are beta-lactam antibiotics containing a monocyclic beta-lactam nucleus, which is structurally different from penicillin and cephalosporin core structures with another fused ring. This diagram shows biosynthesis of nocardicin A, a naturally occurring monobactam, via the pentapeptide formed by condensation of L-4-hydroxyphenylglycine (L-pHPG), L-arginine and L-serine. Other naturally occurring monobactams are also shown but the biosynthetic pathway is not yet fully characterized. Sulfazecin and other 3-aminomonobactamic acid derivatives are derived from serine or threonine, and tabtoxinine-beta-lactam is a phytotoxin. Aztreonam, a synthetic monobactam originally isolated as SQ 26,180 from Chromobacterium violaceum, is the first clinically used monobactam.

Reactions
- Pyruvate + L-Aspartate 4-semialdehyde => (2S,4S)-4-Hydroxy-2,3,4,5-tetrahydrodipicolinate. L-Aspartate 4-semialdehyde + Pyruvate <=> (2S,4S)-4-Hydroxy-2,3,4,5-tetrahydrodipicolinate + H2O (R10147, EC 4.3.3.7). Catalysed by 4-hydroxy-tetrahydrodipicolinate synthase: dapA (NRI_0891).

Other genes on the map
- asd (NRI_0251): aspartate-semialdehyde dehydrogenase [K00133; EC 1.2.1.11]
